Organism: Lonicera japonica
Source: MapMan bin assignment (PLAZA 5.0)

Genes assigned to this bin (2):
- Lj1A1224G37
- Lj2A274G58

MapMan bin: Carbohydrate metabolism > gluconeogenesis > pyruvate orthophosphate dikinase activity > regulatory pyruvate orthophosphate dikinase kinase
Identifier: 3.10.2.2
Parent bin: Carbohydrate metabolism > gluconeogenesis > pyruvate orthophosphate dikinase activity
